Protein biosynthesis > ribosome biogenesis > large ribosomal subunit (LSU) > LSU processome > pre-60S ribosomal subunit nuclear assembly > regulatory GTPase (NUG2)
Oryza sativa ssp. japonica, MapMan bin assignment (PLAZA 5.0)

Identifier: 17.1.2.2.1.15
Parent bin: Protein biosynthesis > ribosome biogenesis > large ribosomal subunit (LSU) > LSU processome > pre-60S ribosomal subunit nuclear assembly

Genes assigned to this bin (1):
- LOC4332852 (nuclear/nucleolar GTPase 2-like)
